# CRACR2A
Organism: Homo sapiens
Evidence: text mining, prediction, high-throughput screens or automatic expansion of pathway diagrams; not curated as such by hand
Identifier: Q9BSW2
Protein name: EF-hand calcium-binding domain-containing protein 4B

Text-mined or predicted regulation:
Transcription factors without a cited paper, each regulates transcription of CRACR2A: CTCF, E2F1, EGR1, ESR1, ETS1, FOS, GATA2, GATA3, PRDM14, TFAP2C [PAZAR, DoRothEA confidence D]; FOXA1 [ARACNe-GTEx, PAZAR, DoRothEA confidence D]